Path2Models BMID000000140718: Histidine metabolism
Organism: Acidovorax citrulli (strain AAC00-1)
20 reactions and 39 genes.
The model assigns no subsystems; reactions are grouped by the KEGG pathway of their KEGG reaction, so a group may be only a fragment of its pathway. Arrows are two-way because the pipeline did not curate directions.

1. 4-imidazolone-5-propanoate amidohydrolase, EC 3.5.2.7
   H(+) + H2O + 4-Imidazolone-5-propanoate <=> H(+) + N-formimidoyl-L-glutamate(1-)  (intracellular)
   Genes: Aave_2961 or MetaCyc_GI5W_2995_MONOMER

2. N-Formimino-L-glutamate iminohydrolase, EC 3.5.3.13
   H2O + N-formimidoyl-L-glutamate(1-) <=> N-formyl-L-glutamate(2-) + NH4(+)  (intracellular)
   Genes: Aave_2960 or MetaCyc_GI5W_2994_MONOMER

3. N-Formyl-L-glutamate amidohydrolase, EC 3.5.1.68
   formate + L-glutamate <=> N-formyl-L-glutamate(2-) + H2O  (intracellular)
   Genes: Aave_2959 or MetaCyc_GI5W_2993_MONOMER or MetaCyc_GI5W_4695_MONOMER

4. L-histidine ammonia-lyase (urocanate-forming), EC 4.3.1.3
   NH4(+) + trans-urocanate <=> L-histidine zwitterion  (intracellular)
   Genes: Aave_2965 or MetaCyc_GI5W_2999_MONOMER

5. L-histidinal:NAD+ oxidoreductase, EC 1.1.1.23
   H2O + L-histidinal + NAD(+) <=> 2 H(+) + NADH(2-) + L-histidine zwitterion  (intracellular)
   Genes: Aave_1024 or MetaCyc_GI5W_1028_MONOMER

6. S-adenosyl-L-methionine:L-histidine N-methyltransferase, EC 2.1.1.-
   H(+) + S-adenosyl-L-homocysteine + N(pros)-methyl-L-histidine <=> L-histidine zwitterion + S-adenosyl-L-methionine  (intracellular)
   Genes: Aave_3870

7. Imidazole acetaldehyde:NAD+ oxidoreductase, EC 1.2.1.3
   2 H(+) + NADH(2-) + imidazole-4-acetate <=> imidazole-4-acetaldehyde + H2O + NAD(+)  (intracellular)
   Genes: Aave_2256 or Aave_2664 or Aave_2805 or Aave_3230 or MetaCyc_GI5W_2697_MONOMER or MetaCyc_GI5W_3267_MONOMER

8. L-Histidinol:NAD+ oxidoreductase, EC 1.1.1.23
   H(+) + NADH(2-) + L-histidinal <=> L-histidinol(1+) + NAD(+)  (intracellular)
   Genes: Aave_1024 or MetaCyc_GI5W_1028_MONOMER

9. L-Histidinol-phosphate phosphohydrolase, EC 3.1.3.15
   L-histidinol(1+) + phosphate <=> L-histidinol phosphate(1-) + H2O  (intracellular)
   Genes: MetaCyc_GI5W_1036_MONOMER

10. 5-Amino-2-oxopentanoate:2-oxoglutarate aminotransferase, EC 2.6.1.9
   3-(imidazol-4-yl)-2-oxopropyl phosphate(2-) + L-glutamate <=> L-histidinol phosphate(1-) + 2-oxoglutarate  (intracellular)
   Genes: Aave_1031 or Aave_1546 or MetaCyc_GI5W_1035_MONOMER

11. R00270
   H(+) + H2O + 4-oxoglutaramate <=> H(+) + NH4(+) + 2-oxoglutarate  (intracellular)

12. N-Formimino-L-glutamate formiminohydrolase, EC 3.5.3.8
   H2O + N-formimidoyl-L-glutamate(1-) <=> formamide + L-glutamate  (intracellular)
   Genes: MetaCyc_GI5W_120_MONOMER

13. R04558, EC 2.4.2.-, 4.1.3.-
   H(+) + D-erythro-1-(imidazol-4-yl)glycerol 3-phosphate(2-) + 5-amino-1-(5-phospho-D-ribosyl)imidazole-4-carboxamide(2-) + L-glutamate <=> 5-[(5-phospho-1-deoxy-D-ribulos-1-ylimino)methylamino]-1-(5-phospho-D-ribosyl)imidazole-4-carboxamide + L-glutamine zwitterion  (intracellular)
   Genes: Aave_1047 or Aave_1033 or MetaCyc_GI5W_1037_MONOMER or MetaCyc_GI5W_1051_MONOMER

14. N-(5'-Phospho-D-ribosylformimino)-5-amino-1- (5''-phospho-D-ribosyl)-4-imidazolecarboxamide ketol-isomerase, EC 5.3.1.16
   1-(5-phospho-D-ribosyl)-5-[(5-phospho-D-ribosylamino)methylideneamino]imidazole-4-carboxamide(4-) <=> 5-[(5-phospho-1-deoxy-D-ribulos-1-ylimino)methylamino]-1-(5-phospho-D-ribosyl)imidazole-4-carboxamide  (intracellular)
   Genes: Aave_1034 or MetaCyc_GI5W_1038_MONOMER

15. 4,5-Dihydro-4-oxo-5-imidazolepropanoate hydro-lyase, EC 4.2.1.49
   H(+) + 4-Imidazolone-5-propanoate <=> H(+) + H2O + trans-urocanate  (intracellular)
   Genes: Aave_2964 or MetaCyc_GI5W_2998_MONOMER

16. 1-(5-phospho-D-ribosyl)-ATP:diphosphate phospho-alpha-D-ribosyl-transferase, EC 2.4.2.17
   ATP + 5-phosphoribosyl diphosphate <=> diphosphate(3-) + 1-(5-phospho-D-ribosyl)-ATP  (intracellular)
   Genes: Aave_1023 or Aave_1433 or MetaCyc_GI5W_1027_MONOMER

17. Phosphoribosyl-ATP pyrophosphohydrolase, EC 3.6.1.31
   H(+) + diphosphate(3-) + 1-(5-phosphoribosyl)-5'-AMP <=> 1-(5-phospho-D-ribosyl)-ATP + H2O  (intracellular)
   Genes: Aave_1049 or MetaCyc_GI5W_1053_MONOMER

18. D-erythro-1-(Imidazol-4-yl)glycerol 3-phosphate hydro-lyase, EC 4.2.1.19
   3-(imidazol-4-yl)-2-oxopropyl phosphate(2-) + H2O <=> D-erythro-1-(imidazol-4-yl)glycerol 3-phosphate(2-)  (intracellular)
   Genes: Aave_1032 or MetaCyc_GI5W_1036_MONOMER

19. 1-(5-phospho-D-ribosyl)-AMP 1,6-hydrolase, EC 3.5.4.19
   1-(5-phospho-D-ribosyl)-5-[(5-phospho-D-ribosylamino)methylideneamino]imidazole-4-carboxamide(4-) <=> 1-(5-phosphoribosyl)-5'-AMP + H2O  (intracellular)
   Genes: Aave_1048 or MetaCyc_GI5W_1052_MONOMER

20. R04282
   H(+) + H2O + 4-Imidazolone-5-propanoate <=> H(+) + formyl-isoglutamine  (intracellular)

Genes: Aave_2960, MetaCyc_GI5W_2994_MONOMER, Aave_2959, MetaCyc_GI5W_2993_MONOMER, MetaCyc_GI5W_4695_MONOMER, Aave_2961, MetaCyc_GI5W_2995_MONOMER, Aave_2964, MetaCyc_GI5W_2998_MONOMER, Aave_2965, MetaCyc_GI5W_2999_MONOMER, Aave_2256, Aave_2664, Aave_2805, Aave_3230, MetaCyc_GI5W_2697_MONOMER, MetaCyc_GI5W_3267_MONOMER, Aave_1023, Aave_1433, MetaCyc_GI5W_1027_MONOMER, Aave_1024, MetaCyc_GI5W_1028_MONOMER, Aave_1031, Aave_1546, MetaCyc_GI5W_1035_MONOMER, Aave_1032, MetaCyc_GI5W_1036_MONOMER, Aave_1034, MetaCyc_GI5W_1038_MONOMER, Aave_1048, MetaCyc_GI5W_1052_MONOMER, Aave_1049, MetaCyc_GI5W_1053_MONOMER, Aave_1047, Aave_1033, MetaCyc_GI5W_1037_MONOMER, MetaCyc_GI5W_1051_MONOMER, Aave_3870, MetaCyc_GI5W_120_MONOMER